# Base excision repair - Dictyostelium discoideum (cellular slime mold)
KEGG pathway ddi03410
Organism: Dictyostelium discoideum (cellular slime mold) (Eukaryotes > Protists > Amoebozoa > Dictyostelia)
Projected from a reference pathway through KEGG orthologs, so not all of it need apply to this organism.
Class: Genetic Information Processing > Replication and repair

Base excision repair (BER) is the predominant DNA damage repair pathway for the processing of small base lesions, derived from oxidation and alkylation damages. BER is normally defined as DNA repair initiated by lesion-specific DNA glycosylases and completed by either of the two sub-pathways: short-patch BER where only one nucleotide is replaced and long-patch BER where 2-13 nucleotides are replaced. Each sub-pathway of BER relies on the formation of protein complexes that assemble at the site of the DNA lesion and facilitate repair in a coordinated fashion. This process of complex formation appears to provide an increase in specificity and efficiency to the BER pathway, thereby facilitating the maintenance of genome integrity by preventing the accumulation of highly toxic repair intermediates.

Genes
ogg1 (DDB_G0292618): 8-oxoguanine DNA-glycosylase [K03660; EC 3.2.2.-, 4.2.99.18]
apnB (DDB_G0277247): hypothetical protein [K10773; EC 3.2.2.-, 4.2.99.18]
uglA (DDB_G0277877): uracil glycosylase [K03648; EC 3.2.2.27]
MYH (DDB_G0270764): A/G-specific adenine DNA glycosylase [K03575; EC 3.2.2.31]
apeA (DDB_G0277701): hypothetical protein [K10771; EC 3.1.11.2]
apnA (DDB_G0279923): apurinic/apyrimidinic endonuclease [K10771; EC 3.1.11.2]
PNKP (DDB_G0281229): SAP DNA-binding domain-containing protein [K08073; EC 3.1.3.32, 2.7.1.78]
polB (DDB_G0284713): DNA polymerase X family protein [K02330; EC 2.7.7.7, 4.2.99.-]
gxcFF (DDB_G0284739): IQ calmodulin-binding domain-containing protein [K02330; EC 2.7.7.7, 4.2.99.-]
adprt1A (DDB_G0278741): NAD+ ADP-ribosyltransferase [K24070; EC 2.4.2.30]
adprt2 (DDB_G0292820): NAD+ ADP-ribosyltransferase [K10798; EC 2.4.2.-]
DDB_G0286613: 14-3-3 family protein [K10798; EC 2.4.2.-]
adprt4 (DDB_G0267468): BRCT domain-containing protein [K10798; EC 2.4.2.-]
adprt1B (DDB_G0279195): NAD+ ADP-ribosyltransferase [K10798; EC 2.4.2.-]
parG (DDB_G0277943): poly glycohydrolase [K07759; EC 3.2.1.143]
DDB_G0272839: histidine triad family protein [K10863; EC 3.6.1.70, 3.6.1.71, 3.6.1.72]
xrcc1 (DDB_G0275653): BRCT domain-containing protein [K10803]
polD1 (DDB_G0285381): DNA polymerase delta catalytic subunit [K02327; EC 2.7.7.7]
polD2 (DDB_G0281641): DNA polymerase delta subunit 2 [K02328]
DDB_G0294609: hypothetical protein [K03504]
DDB_G0283189: hypothetical protein [K02324; EC 2.7.7.7]
DDB_G0278367: hypothetical protein [K02325; EC 2.7.7.7]
ybl1 (DDB_G0272222): DNA polymerase epsilon p17 subunit 3 [K02326; EC 2.7.7.7]
DDB_G0272740: hypothetical protein [K03506; EC 2.7.7.7]
pcna (DDB_G0287607): proliferating cell nuclear antigen [K04802]
rfc1 (DDB_G0285961): replication factor [K10754]

References
Krwawicz J et al. Bacterial DNA repair genes and their eukaryotic homologues: 1. Mutations in genes involved in base excision repair (BER) and DNA-end processors and their implication in mutagenesis and human disease. Acta Biochim Pol 54:413-34 (2007)
Almeida KH and Sobol RW. A unified view of base excision repair: lesion-dependent protein complexes regulated by post-translational modification. DNA Repair (Amst) 6:695-711 (2007) doi:10.1016/j.dnarep.2007.01.009
Moen MN et al. Uracil-DNA glycosylase of Thermoplasma acidophilum directs long-patch base excision repair, which is promoted by deoxynucleoside triphosphates and ATP/ADP, into short-patch repair. J Bacteriol 193:4495-508 (2011) doi:10.1128/JB.00233-11
Ikeda S and Seki S. [Base excision repair: DNA glycosylase and AP endonuclease] Japanese Tanpakushitsu Kakusan Koso 46:916-23 (2001)
